# Lipid metabolism > fatty acid metabolism > plastidial fatty acid synthase (ptFAS) system > elongation of exogenous fatty acid chains > medium-chain acyl-ACP synthetase

Organism: Cucumis sativus
Source: MapMan bin assignment (MapMan store resource 536)

Genes assigned to this bin (1):
- csav3_6g001070

Identifier: 5.1.4.6.1
Parent bin: Lipid metabolism > fatty acid metabolism > plastidial fatty acid synthase (ptFAS) system > elongation of exogenous fatty acid chains
